Alternate Carbon Metabolism in Sphingobium sp. SYK-6
Subsystem of KBase model GCF_000283515.1, a genome-scale metabolic model of Sphingobium sp. SYK-6. It holds 5 reactions and 5 genes.
The model file names no subsystems; reactions are grouped by the subsystem or pathway that their identifiers have in BiGG, VMH, KEGG or MetaCyc, so a group may be only a fragment of its pathway.

reaction | equation | compartment | EC | gene rule | PMID
Lactose galactohydrolase | H2O + LACT <-> D-Glucose + Galactose | cytosol | 3.2.1.108, 3.2.1.23 | SLG_RS02080 | -
Amylomaltase (maltohexaose) | Maltose + Maltohexaose <-> D-Glucose + Maltoheptaose | cytosol | 2.4.1.25 | SLG_RS05060 | -
Glycolate oxidase | Glycolate + Ubiquinone-8 <-> Glyoxalate + Ubiquinol-8 | cytosol | - | SLG_RS17245 and SLG_RS17240 and SLG_RS17235 | -
Glycolate oxidase | Glycolate + Menaquinone 8 -> Glyoxalate + Menaquinol 8 | cytosol | - | SLG_RS17245 and SLG_RS17240 and SLG_RS17235 | -
Glycolate oxidase | Glycolate + 2-Demethylmenaquinone 8 -> Glyoxalate + 2-Demethylmenaquinol 8 | cytosol | - | SLG_RS17240 and SLG_RS17235 and SLG_RS17245 | -